Pathway: Starch and sucrose metabolism - Tannerella forsythia
KEGG pathway tfo00500
Organism: Tannerella forsythia (Prokaryotes > Bacteria > Bacteroidota > Tannerella)
The steps and any description are KEGG's general ones. This genome's genes are matched to them by orthology.
Class: Metabolism > Carbohydrate metabolism

[Glycogen degradation, glycogen => glucose-6P (module M00855, partly present)]
(1) Starch => D-Glucose 1-phosphate. Starch + Orthophosphate <=> Amylose + D-Glucose 1-phosphate (R02111, EC 2.4.1.1). Catalysed by glycogen phosphorylase: glgP (BFO_3305); 4-alpha-glucanotransferase: BFO_2501.
(2) D-Glucose 1-phosphate <=> D-Glucose 6-phosphate (R08639, EC 5.4.2.2). Catalysed by phosphoglucomutase: pgcA (BFO_2149).

[Further reactions]
- ADP-glucose => Amylose. ADP-glucose + Amylose <=> ADP + Amylose (R02421, EC 2.4.1.21). Catalysed by starch synthase: BFO_0320.
- Amylose <=> Starch (R02110, EC 2.4.1.18). Catalysed by 1,4-alpha-glucan branching enzyme: BFO_0816, BFO_0974.
- D-Glucose => D-Glucose 6-phosphate. ATP + D-Glucose <=> ADP + D-Glucose 6-phosphate (R00299, EC 2.7.1.2). Catalysed by glucokinase: BFO_0991.
- D-Glucose 6-phosphate <=> D-Fructose 6-phosphate (R00771, EC 5.3.1.9). Catalysed by glucose-6-phosphate isomerase: pgi (BFO_3358).
- Cellobiose => D-Glucose. Cellobiose + H2O <=> 2 D-Glucose (R00306, EC 3.2.1.21). Catalysed by beta-glucosidase: BFO_0699, BFO_2182.
- Cellulose => Cellodextrin. Cellulose + H2O <=> Cellulose + Cellodextrin (R11307, EC 3.2.1.4). Catalysed by endoglucanase: BFO_0028.
- Cellodextrin => Cellobiose + D-Glucose. Cellodextrin + (n-2) H2O <=> (n-2) D-Glucose + Cellobiose (R02887, EC 3.2.1.21). Catalysed by beta-glucosidase: BFO_0699, BFO_2182.
- Cellodextrin <=> Cellobiose (R11308, EC 3.2.1.4). Catalysed by endoglucanase: BFO_0028.
- Starch => D-Glucose. Starch + H2O <=> D-Glucose + Starch (R01790, EC 3.2.1.3). Catalysed by glucan 1,4-alpha-glucosidase: BFO_2272.
- Starch <=> Dextrin + Maltose (R02112, EC 3.2.1.1). Catalysed by alpha-amylase: BFO_0169.
- Maltose => D-Glucose + Amylose. Amylose + n D-Glucose <=> n Maltose (R05196, EC 2.4.1.25). Catalysed by 4-alpha-glucanotransferase: BFO_2501.
- Dextrin => D-Glucose. Dextrin + H2O <=> D-Glucose + Dextrin (R01791, EC 3.2.1.3). Catalysed by glucan 1,4-alpha-glucosidase: BFO_2272.
- Maltodextrin => Maltose. Maltodextrin + H2O <=> Maltose (R11262, EC 3.2.1.1). Catalysed by alpha-amylase: BFO_0169.
- D-Fructose => D-Fructose 6-phosphate. ATP + D-Fructose <=> ADP + D-Fructose 6-phosphate (R00760, EC 2.7.1.4). Catalysed by fructokinase: BFO_1036, BFO_2059.
- beta-D-Glucoside => D-Glucose. beta-D-Glucoside + H2O <=> D-Glucose + ROH (R03527, EC 3.2.1.21). Catalysed by beta-glucosidase: BFO_0699, BFO_2182.
